Organism: Thyridium curvatum. Proteins placed by automatic annotation (unreviewed entries).

Member: thymidylate synthase (EC 2.1.1.45). Genes: E0L32_006647 (A0A507ASM7)
  dUMP + (6R)-5,10-methylene-5,6,7,8-tetrahydrofolate = 7,8-dihydrofolate + dTMP [RHEA:12104]

Pathway: dTTP biosynthesis (pyrimidine metabolism) in Thyridium curvatum.
